EMBL GEMs Flavobacterium ummariense DS 12: Lipopolysaccharide Biosynthesis / Recycling
Organism: Flavobacterium ummariense DS 12
48 reactions and 24 genes.
The model file names no subsystems; reactions are grouped by the subsystem or pathway that their identifiers have in BiGG, VMH, KEGG or MetaCyc, so a group may be only a fragment of its pathway.

1. 3-deoxy -D-manno-octulosonic -acid 8-phosphate synthase, EC 2.5.1.55
   D-Arabinose 5-phosphate + H2O + Phosphoenolpyruvate -> 3-Deoxy-D-manno-octulosonate 8-phosphate + Phosphate  (cytosol)
   Genes: WP_091519139.1

2. 3-deoxy-manno-octulosonate-8-phosphatase, EC 3.1.3.45
   H2O + 3-Deoxy-D-manno-octulosonate 8-phosphate -> 3-Deoxy-D-manno-2-octulosonate + Phosphate  (cytosol)
   Genes: WP_091523756.1

3. 3-deoxy-manno-octulosonate cytidylyltransferase, EC 2.7.7.38
   CTP + 3-Deoxy-D-manno-2-octulosonate -> CMP-3-deoxy-D-manno-octulosonate + Diphosphate  (cytosol)
   Genes: WP_091521739.1

4. 3-deoxy-D-manno-octulosonic acid transferase, EC 2.4.99.12
   CMP-3-deoxy-D-manno-octulosonate + 2,3,2'3'-Tetrakis(beta-hydroxymyristoyl)-D-glucosaminyl-1,6-beta-D-glucosamine 1,4'-bisphosphate -> CMP + H+ + KDO-lipid IV(A)  (cytosol)
   Genes: WP_091523017.1

5. 3-deoxy-D-manno-octulosonic acid transferase, EC 2.4.99.13
   CMP-3-deoxy-D-manno-octulosonate + KDO-lipid IV(A) -> CMP + H+ + KDO(2)-lipid IV(A)  (cytosol)
   Genes: WP_091523017.1

6. Endotoxin Synthesis (lauroyl transferase), EC 2.3.1.241
   Dodecanoyl-ACP (n-C12:0ACP) + KDO(2)-lipid IV(A) -> Acyl carrier protein + KDO(2)-lipid IV(A) with laurate  (cytosol)

7. UDP-N-acetylglucosamine acyltransferase, EC 2.3.1.129
   (R)-3-Hydroxytetradecanoyl-[acyl-carrier protein] + UDP-N-acetyl-D-glucosamine <-> Acyl carrier protein + UDP-3-O-(3-hydroxytetradecanoyl)-N-acetylglucosamine  (cytosol)
   Genes: WP_091523870.1 or (WP_007137004.1 and WP_091523870.1)

8. UDP-2-N-acetylglucose-2,3-diamine acyltransferase
   (R)-3-Hydroxytetradecanoyl-[acyl-carrier protein] + UDP-2-N-acetylglucose-2,3-diamine <-> Acyl carrier protein + H+ + UDP-3-N-(3-hydroxytetradecanoyl)-2-N-acetylglucosediamine  (cytosol)
   Genes: WP_091523870.1

9. UDP-3-N-2-N-acetylglucosediamine deacetylase
   H2O + UDP-3-N-(3-hydroxytetradecanoyl)-2-N-acetylglucosediamine -> Acetate + UDP-3-N-(3-hydroxytetradecanoyl)-glucose-2,3-diamine  (cytosol)

10. UDP-3-N-(3-hydroxymyristoyl)glucosediamine 2-N-acyltransferase
   (R)-3-Hydroxytetradecanoyl-[acyl-carrier protein] + UDP-3-N-(3-hydroxytetradecanoyl)-glucose-2,3-diamine -> Acyl carrier protein + H+ + UDP-2,3-bis(3-hydroxytetradecanoyl)glucosediamine  (cytosol)
   Genes: WP_091523863.1

11. Lipid A disaccaride synthase (glucosediaminyl)
   2,3-Bis(3-hydroxytetradecanoyl)-beta-D-glucosediamine 1-phosphate + UDP-2,3-bis(3-hydroxytetradecanoyl)glucosediamine -> H+ + UDP + Lipid A Disaccharide (glucosediaminyl)  (cytosol)
   Genes: WP_091524044.1

12. Tetraacyldisaccharide 4'kinase (glucosediaminyl)
   ATP + Lipid A Disaccharide (glucosediaminyl) -> ADP + H+ + 2,3,2'3'-Tetrakis(beta-hydroxymyristoyl)-D-glucosaminyl-1,6-beta-D-glucosediaminyl 1,4'-bisphosphate  (cytosol)
   Genes: WP_091523793.1

13. 3-deoxy-D-manno-octulosonic acid transferase (glucosediaminyl)
   CMP-3-deoxy-D-manno-octulosonate + 2,3,2'3'-Tetrakis(beta-hydroxymyristoyl)-D-glucosaminyl-1,6-beta-D-glucosediaminyl 1,4'-bisphosphate -> CMP + H+ + KDO-lipid IV(A) (glucosediaminyl)  (cytosol)
   Genes: WP_091523017.1

14. 3-deoxy-D-manno-octulosonic acid transferase (glucosediaminyl)
   CMP-3-deoxy-D-manno-octulosonate + KDO-lipid IV(A) (glucosediaminyl) -> CMP + H+ + KDO(2)-lipid IV(A) (glucosediaminyl)  (cytosol)
   Genes: WP_091523017.1

15. Endotoxin Synthesis (lauroyl transferase) (glucosediaminyl)
   Dodecanoyl-ACP (n-C12:0ACP) + KDO(2)-lipid IV(A) (glucosediaminyl) -> Acyl carrier protein + KDO(2)-lipid IV(A) with laurate (glucosediaminyl)  (cytosol)

16. Endotoxin Synthesis (myristoyl transferase) (glucosediaminyl)
   Myristoyl-ACP (n-C14:0ACP) + KDO(2)-lipid IV(A) with laurate (glucosediaminyl) -> Acyl carrier protein + KDO(2)-lipid (A) (glucosediaminyl)  (cytosol)

17. Heptosyltransferase I (LPS core synthesis) (glucosediaminyl)
   ADP-L-glycero-D-manno-heptose + KDO(2)-lipid (A) (glucosediaminyl) -> ADP + H+ + Heptosyl-kdo2-lipidA (glucosediaminyl)  (cytosol)

18. Heptosyltransferase II (LPS core synthesis) (glucosediaminyl)
   ADP-L-glycero-D-manno-heptose + Heptosyl-kdo2-lipidA (glucosediaminyl) -> ADP + H+ + Heptosyl-heptosyl-kdo2-lipidA (glucosediaminyl)  (cytosol)
   Genes: WP_091521083.1

19. Glucosyltransferase (LPS core synthesis) (glucosediamine) (glucosyl-(1->4Hep1)-heptosyl-(1->3)-heptosyl-(1->5)-kdo2-lipidA)
   UDPglucose + Heptosyl-heptosyl-kdo2-lipidA (glucosediaminyl) -> H+ + UDP + Glucosyl-heptosyl-heptosyl-kdo2-lipidA (glucosediamine)  (cytosol)
   Genes: WP_091525260.1

20. Heptosyltransferase (LPS core synthesis) (glucosediamine) (heptosyl-(1->3Hep2)-glucosyl-(1->4Hep1)-heptosyl-(1->3)-heptosyl-(1->5)-kdo2-lipidA)
   ADP-L-glycero-D-manno-heptose + Glucosyl-heptosyl-heptosyl-kdo2-lipidA (glucosediamine) -> ADP + H+ + Heptosyl-glucosyl-heptosyl-heptosyl-kdo2-lipidA (glucosediamine)  (cytosol)

21. Geobacter metallireucens modelified lipid A transport via ABC system (periplasm)
   ATP [cytosol] + H2O [cytosol] + Heptosyl-glucosyl-heptosyl-heptosyl-kdo2-lipidA (glucosediamine) [cytosol] -> ADP [cytosol] + H+ [cytosol] + Phosphate [cytosol] + Heptosyl-glucosyl-heptosyl-heptosyl-kdo2-lipidA (glucosediamine) [periplasm]
   Genes: WP_091521647.1

22. 4-amino-4-deoxy-L-arabinotransferase (LPS lipid A modification, periplasmic face of membrane))
   Undecaprenyl phosphate-4-amino-4-deoxy-L-arabinose + Heptosyl-glucosyl-heptosyl-heptosyl-kdo2-lipidA (glucosediamine) -> Undecaprenyl phosphate + 4-Amino-4-deoxy-L-arabinose modified core oligosaccharide lipid A (G. metallireducens, variant 2)  (periplasm)

23. G. metallireducens core lipid A transport via ABC system (periplasm to extracellular)
   ATP [cytosol] + H2O [cytosol] + 4-Amino-4-deoxy-L-arabinose modified core oligosaccharide lipid A (G. metallireducens, variant 2) [periplasm] -> ADP [cytosol] + H+ [cytosol] + Phosphate [cytosol] + 4-Amino-4-deoxy-L-arabinose modified core oligosaccharide lipid A (G. metallireducens, variant 2) [extracellular space]

24. Undecaprenyl phosphate transport (cytoplasm to periplasm)
   Undecaprenyl phosphate [periplasm] -> Undecaprenyl phosphate [cytosol]

25. Undecaprenyl phosphate-L-Ara4FN transferase
   Undecaprenyl phosphate + Uridine 5''-diphospho-{beta}-4-deoxy-4-formamido-L-arabinose -> Undecaprenyl phosphate-4-amino-4-formyl-L-arabinose + UDP  (cytosol)
   Genes: WP_091521639.1 or WP_091525593.1

26. Undecaprenyl phosphate-L-Ara4FN formylase
   H2O + Undecaprenyl phosphate-4-amino-4-formyl-L-arabinose -> Formate + Undecaprenyl phosphate-4-amino-4-deoxy-L-arabinose  (cytosol)

27. Transport (cytoplasm to periplasm)
   Undecaprenyl phosphate-4-amino-4-deoxy-L-arabinose [cytosol] -> Undecaprenyl phosphate-4-amino-4-deoxy-L-arabinose [periplasm]

28. UDP-N-2,N-3-di-(3-hydroxyacyl)glucosediamine pyrophosphatase
   H2O + UDP-2,3-bis(3-hydroxytetradecanoyl)glucosediamine -> 2 H+ + UMP + 2,3-Bis(3-hydroxytetradecanoyl)-beta-D-glucosediamine 1-phosphate  (cytosol)
   Genes: WP_091524813.1

29. UDP-3-O-acetylglucosamine deacetylase, EC 3.5.1.108
   H2O + UDP-3-O-(3-hydroxytetradecanoyl)-N-acetylglucosamine -> Acetate + UDP-3-O-(3-hydroxytetradecanoyl)-D-glucosamine  (cytosol)
   Genes: WP_091523867.1

30. UDP-3-O-(3-hydroxymyristoyl)glucosamine acyltransferase, EC 2.3.1.191
   (R)-3-Hydroxytetradecanoyl-[acyl-carrier protein] + UDP-3-O-(3-hydroxytetradecanoyl)-D-glucosamine -> Acyl carrier protein + H+ + UDP-2,3-bis(3-hydroxytetradecanoyl)glucosamine  (cytosol)
   Genes: WP_091522466.1 or WP_091523863.1

31. Lipid A disaccaride synthase, EC 2.4.1.182
   2,3-Bis(3-hydroxytetradecanoyl)-beta-D-glucosaminyl 1-phosphate + UDP-2,3-bis(3-hydroxytetradecanoyl)glucosamine -> H+ + Lipid A Disaccharide + UDP  (cytosol)
   Genes: WP_091524044.1

32. Tetraacyldisaccharide 4'kinase, EC 2.7.1.130
   ATP + Lipid A Disaccharide -> ADP + H+ + 2,3,2'3'-Tetrakis(beta-hydroxymyristoyl)-D-glucosaminyl-1,6-beta-D-glucosamine 1,4'-bisphosphate  (cytosol)
   Genes: WP_091523793.1

33. UDP-sugar hydrolase, EC 3.6.1.54
   H2O + UDP-2,3-bis(3-hydroxytetradecanoyl)glucosamine -> 2 H+ + 2,3-Bis(3-hydroxytetradecanoyl)-beta-D-glucosaminyl 1-phosphate + UMP  (cytosol)
   Genes: WP_091524813.1

34. Endotoxin Synthesis (myristoyl transferase), EC 2.3.1.243
   KDO(2)-lipid IV(A) with laurate + Myristoyl-ACP (n-C14:0ACP) -> Acyl carrier protein + KDO(2)-lipid (A)  (cytosol)

35. Lipid A transport via ABC system (periplasm)
   ATP [cytosol] + H2O [cytosol] + KDO(2)-lipid (A) [cytosol] -> ADP [cytosol] + H+ [cytosol] + Phosphate [cytosol] + KDO(2)-lipid (A) [periplasm]
   Genes: WP_091521647.1

36. Phosphoethanolamine transferase (c-C16:1)
   KDO(2)-lipid (A) + Phosphatidylethanolamine (dihexadec-9enoyl, n-C16:1) -> 1,2-Diacyl-sn-glycerol (dihexadec-9-enoyl, n-C16:1) + Phosphoethanolamine KDO(2)-lipid (A)  (periplasm)
   Genes: WP_091518950.1

37. Phosphoethanolamine lipid A transport via vector (periplasm to extracellular)
   Phosphoethanolamine KDO(2)-lipid (A) [periplasm] -> Phosphoethanolamine KDO(2)-lipid (A) [extracellular space]

38. Phosphoethanolamine transferase (c-C16:1)
   KDO(2)-lipid (A) + Phosphatidylethanolamine (dioctadec-11-enoyl, n-C18:1) -> 1,2-Diacyl-sn-glycerol (dioctadec-11-enoyl, n-C18:1) + Phosphoethanolamine KDO(2)-lipid (A)  (periplasm)
   Genes: WP_091518950.1

39. Sedoheptulose 7-phosphate isomerase, EC 5.3.1.28
   Sedoheptulose 7-phosphate -> D-Glycero-D-manno-heptose 7-phosphate  (cytosol)

40. D-glycero-D-manno-heptose 7-phosphate kinase
   ATP + D-Glycero-D-manno-heptose 7-phosphate -> ADP + D-Glycero-D-manno-heptose 1,7-bisphosphate + H+  (cytosol)
   Genes: WP_091518754.1 or WP_091521502.1

41. D-glycero-D-manno-heptose 1,7-bisphosphate phosphatase
   D-Glycero-D-manno-heptose 1,7-bisphosphate + H2O -> D-Glycero-D-manno-heptose 1-phosphate + Phosphate  (cytosol)

42. D-glycero-D-manno-hepose 1-phosphate adenyltransferase, EC 2.7.7.70
   ATP + D-Glycero-D-manno-heptose 1-phosphate + H+ -> ADP-D-glycero-D-manno-heptose + Diphosphate  (cytosol)
   Genes: WP_091518754.1 or WP_091521502.1

43. ADP-D-glycero-D-manno-heptose epimerase, EC 5.1.3.20
   ADP-D-glycero-D-manno-heptose -> ADP-L-glycero-D-manno-heptose  (cytosol)

44. UDP-N-acetylglucosamine 3-dehydrogenase, NAD-dependent
   Nicotinamide adenine dinucleotide + UDP-N-acetyl-D-glucosamine <-> H+ + Nicotinamide adenine dinucleotide - reduced + UDP-2-acetamido-2-deoxy-alpha-D-ribo-hexopyranos-3-ulose  (cytosol)
   Genes: WP_091519074.1

45. UDP-2-acetamido-2-deoxy-alpha-D-ribo-hexopyranos-3-ulose 3-aminotransferase
   L-Glutamate + UDP-2-acetamido-2-deoxy-alpha-D-ribo-hexopyranos-3-ulose <-> 2-Oxoglutarate + UDP-2-N-acetylglucose-2,3-diamine  (cytosol)
   Genes: WP_091523024.1

46. UDP-4''-ketopentose:UDP-4-amino-4-deoxy-L-arabinose aminotransferase, EC 2.6.1.87
   L-Glutamate + UDP-4-keto-pyranose <-> 2-Oxoglutarate + Uridine 5''-diphospho-{beta}-4-deoxy-4-amino-L-arabinose  (cytosol)
   Genes: WP_091524508.1

47. UDP-L-Ara4N formyltransferase, EC 2.1.2.13
   10-Formyltetrahydrofolate + Uridine 5''-diphospho-{beta}-4-deoxy-4-amino-L-arabinose -> H+ + 5,6,7,8-Tetrahydrofolate + Uridine 5''-diphospho-{beta}-4-deoxy-4-formamido-L-arabinose  (cytosol)
   Genes: WP_091524496.1

48. UDP-glucuronate C-4'' decarboxylase, EC 1.1.1.305
   Nicotinamide adenine dinucleotide + UDP-D-glucuronate -> CO2 + Nicotinamide adenine dinucleotide - reduced + UDP-4-keto-pyranose  (cytosol)
   Genes: WP_091524496.1

Genes: WP_091525260.1, WP_091521647.1, WP_091518754.1, WP_091521502.1, WP_091521083.1, WP_091521739.1, WP_091523756.1, WP_091519139.1, WP_091524044.1, WP_091523017.1, WP_091518950.1, WP_091523793.1, WP_091522466.1, WP_091523863.1, WP_091519074.1, WP_091523024.1, WP_091523870.1, WP_007137004.1, WP_091524496.1, WP_091524508.1, WP_091523867.1, WP_091521639.1, WP_091525593.1, WP_091524813.1